Fatty Acid Degradation in Marinobacter nitratireducens AK21
Subsystem of EMBL GEMs Marinobacter nitratireducens AK21, a genome-scale metabolic model of Marinobacter nitratireducens AK21. It holds 3 reactions and 6 genes.
The model file names no subsystems; reactions are grouped by the subsystem or pathway that their identifiers have in BiGG, VMH, KEGG or MetaCyc, so a group may be only a fragment of its pathway.

reaction | equation | compartment | EC | gene rule | PMID
ACOAD1: Acyl-CoA dehydrogenase (butanoyl-CoA) | Crotonoyl-CoA + H+ + NADH → Butanoyl-CoA + NAD+ | cytosol | 1.3.99.2 | WP_036131405.1 | -
ACOAD2: Acyl-CoA dehydrogenase (hexanoyl-CoA) | H+ + Trans-Hex-2-enoyl-CoA + NADH → Hexanoyl-CoA (n-C6:0CoA) + NAD+ | cytosol | 1.3.1.44 | WP_036127540.1 or WP_036131405.1 or WP_036132883.1 | -
FACOAL140: Fatty acid  CoA ligase  tetradecanoate | ATP + CoA + Tetradecanoate (n-C14:0) → AMP + Diphosphate + Tetradecanoyl-CoA (n-C14:0CoA) | cytosol | - | WP_036133788.1 or WP_036133805.1 or WP_081849433.1 | -

Genes: WP_036131405.1, WP_036127540.1, WP_036132883.1, WP_036133788.1, WP_036133805.1, WP_081849433.1